A KEGG organism pathway
Organism: Pseudomonas mediterranea (Prokaryotes > Bacteria > other Gammaproteobacteria > Pseudomonas)
Projected from a reference pathway through KEGG orthologs, so not all of it need apply to this organism.

[Genes]
  E3Z27_00680: 16S ribosomal RNA [K01977]
  E3Z27_03360: 16S ribosomal RNA [K01977]
  E3Z27_19205: 16S ribosomal RNA [K01977]
  E3Z27_23850: 16S ribosomal RNA [K01977]
  E3Z27_25520: 16S ribosomal RNA [K01977]
  E3Z27_00695: 23S ribosomal RNA [K01980]
  E3Z27_03375: 23S ribosomal RNA [K01980]
  E3Z27_19190: 23S ribosomal RNA [K01980]
  E3Z27_23835: 23S ribosomal RNA [K01980]
  E3Z27_25505: 23S ribosomal RNA [K01980]
  rrf (E3Z27_00700): 5S ribosomal RNA [K01985]
  rrf (E3Z27_03380): 5S ribosomal RNA [K01985]
  rrf (E3Z27_19185): 5S ribosomal RNA [K01985]
  rrf (E3Z27_23830): 5S ribosomal RNA [K01985]
  rrf (E3Z27_25500): 5S ribosomal RNA [K01985]
  rpsA (E3Z27_08275): 30S ribosomal protein S1 [K02945]
  rpsB (E3Z27_05570): 30S ribosomal protein S2 [K02967]
  rpsC (E3Z27_25360): 30S ribosomal protein S3 [K02982]
  rpsD (E3Z27_25270): 30S ribosomal protein S4 [K02986]
  rpsE (E3Z27_25305): 30S ribosomal protein S5 [K02988]
  rpsF (E3Z27_02725): 30S ribosomal protein S6 [K02990]
  rpsG (E3Z27_25410): 30S ribosomal protein S7 [K02992]
  rpsH (E3Z27_25320): 30S ribosomal protein S8 [K02994]
  rpsI (E3Z27_23395): 30S ribosomal protein S9 [K02996]
  rpsJ (E3Z27_25395): 30S ribosomal protein S10 [K02946]
  rpsK (E3Z27_25275): 30S ribosomal protein S11 [K02948]
  rpsL (E3Z27_25415): 30S ribosomal protein S12 [K02950]
  rpsM (E3Z27_25280): 30S ribosomal protein S13 [K02952]
  rpsN (E3Z27_25325): 30S ribosomal protein S14 [K02954]
  rpsO (E3Z27_03860): 30S ribosomal protein S15 [K02956]
  rpsP (E3Z27_05195): 30S ribosomal protein S16 [K02959]
  rpsQ (E3Z27_25345): 30S ribosomal protein S17 [K02961]
  rpsR (E3Z27_02730): 30S ribosomal protein S18 [K02963]
  rpsS (E3Z27_25370): 30S ribosomal protein S19 [K02965]
  rpsT (E3Z27_24205): 30S ribosomal protein S20 [K02968]
  rpsU (E3Z27_25765): 30S ribosomal protein S21 [K02970]
  rplA (E3Z27_25440): 50S ribosomal protein L1 [K02863]
  rplB (E3Z27_25375): 50S ribosomal protein L2 [K02886]
  rplD (E3Z27_25385): 50S ribosomal protein L4 [K02926]
  rplF (E3Z27_25315): 50S ribosomal protein L6 [K02933]
  rplI (E3Z27_02740): 50S ribosomal protein L9 [K02939]
  rplJ (E3Z27_25435): 50S ribosomal protein L10 [K02864]
  rplK (E3Z27_25445): 50S ribosomal protein L11 [K02867]
  rplL (E3Z27_25430): 50S ribosomal protein L7/L12 [K02935]
  rplM (E3Z27_23400): 50S ribosomal protein L13 [K02871]
  rplN (E3Z27_25340): 50S ribosomal protein L14 [K02874]
  rplO (E3Z27_25295): 50S ribosomal protein L15 [K02876]
  rplP (E3Z27_25355): 50S ribosomal protein L16 [K02878]
  rplQ (E3Z27_25260): 50S ribosomal protein L17 [K02879]
  rplR (E3Z27_25310): 50S ribosomal protein L18 [K02881]
  rplS (E3Z27_05210): 50S ribosomal protein L19 [K02884]
  rplT (E3Z27_18020): 50S ribosomal protein L20 [K02887]
  rplU (E3Z27_24230): 50S ribosomal protein L21 [K02888]
  rplV (E3Z27_25365): 50S ribosomal protein L22 [K02890]
  rplW (E3Z27_25380): 50S ribosomal protein L23 [K02892]
  rplX (E3Z27_25335): 50S ribosomal protein L24 [K02895]
  E3Z27_23675: 50S ribosomal protein L25/general stress protein Ctc [K02897]
  rpmA (E3Z27_24225): 50S ribosomal protein L27 [K02899]
  rpmB (E3Z27_27480): 50S ribosomal protein L28 [K02902]
  rpmC (E3Z27_25350): 50S ribosomal protein L29 [K02904]
  rpmD (E3Z27_25300): 50S ribosomal protein L30 [K02907]
  rpmE (E3Z27_02010): 50S ribosomal protein L31 [K02909]
  rpmF (E3Z27_19715): 50S ribosomal protein L32 [K02911]
  rpmG (E3Z27_27475): 50S ribosomal protein L33 [K02913]
  rpmH (E3Z27_28400): 50S ribosomal protein L34 [K02914]
  rpmI (E3Z27_18025): 50S ribosomal protein L35 [K02916]
  rpmJ (E3Z27_25285): 50S ribosomal protein L36 [K02919]

The pathway described above: Ribosome - Pseudomonas mediterranea
KEGG pathway pmed03010
Class: Genetic Information Processing > Translation
